MapMan bin: Vesicle trafficking > exocytic trafficking > exocytosis regulation > regulatory protein (SCAMP)
Species: Chenopodium quinoa
Database: MapMan bin assignment (PLAZA 5.0)
Identifier: 22.5.2.2
Parent bin: Vesicle trafficking > exocytic trafficking > exocytosis regulation

Genes assigned to this bin (4):
- AUR62018608
- LOC110693554 (secretory carrier-associated membrane protein 2-like)
- LOC110732645 (secretory carrier-associated membrane protein 4-like)
- LOC110706829 (secretory carrier-associated membrane protein 1-like)
